A KEGG organism pathway
Organism: Dyella jiangningensis (Prokaryotes > Bacteria > other Gammaproteobacteria > Dyella)
Genes are placed on KEGG's reference pathway by orthology. The organism may not use every step.

## Reactions
  2-Oxo-2,3-dihydrofuran-5-acetate => 3-Oxoadipate. 2-Oxo-2,3-dihydrofuran-5-acetate + H2O <=> 3-Oxoadipate (R02991, EC 3.1.1.24). Catalysed by 3-oxoadipate enol-lactonase: CH75_08695.
  2-Hydroxymuconate semialdehyde => 2-Hydroxymuconate. 2-Hydroxymuconate semialdehyde + NAD+ + H2O <=> 2-Hydroxymuconate + NADH + H+ (R02762, EC 1.2.1.85). Catalysed by aminomuconate-semialdehyde/2-hydroxymuconate-6-semialdehyde dehydrogenase: CH75_03340.
  2-Hydroxymuconate <=> gamma-Oxalocrotonate (R03966, EC 5.3.2.6). Catalysed by 4-oxalocrotonate tautomerase: CH75_12965.
  3-Oxoadipyl-CoA => Succinyl-CoA + Acetyl-CoA. Succinyl-CoA + Acetyl-CoA <=> CoA + 3-Oxoadipyl-CoA (R00829, EC 2.3.1.16). Catalysed by acetyl-CoA acyltransferase: CH75_07370.
  2-Carboxy-2,5-dihydro-5-oxofuran-2-acetate <=> 2-Oxo-2,3-dihydrofuran-5-acetate. 2-Carboxy-2,5-dihydro-5-oxofuran-2-acetate <=> 2-Oxo-2,3-dihydrofuran-5-acetate + CO2 (R03470, EC 4.1.1.44). Catalysed by 4-carboxymuconolactone decarboxylase: CH75_18080.
  3-Hydroxypimeloyl-CoA => 3-Oxopimeloyl-CoA. 3-Hydroxypimeloyl-CoA + NAD+ <=> 3-Oxopimeloyl-CoA + NADH + H+ (R05305, EC 1.1.1.35). Catalysed by 3-hydroxyacyl-CoA dehydrogenase / enoyl-CoA hydratase / 3-hydroxybutyryl-CoA epimerase: CH75_10825; 3-hydroxyacyl-CoA dehydrogenase: CH75_07375.
  3-Oxopimeloyl-CoA => Glutaryl-CoA. 3-Oxopimeloyl-CoA + CoA <=> Glutaryl-CoA + Acetyl-CoA (R05586, EC 2.3.1.16). Catalysed by acetyl-CoA acyltransferase: CH75_07370.
  Glutaryl-CoA => Crotonoyl-CoA. Glutaryl-CoA + Electron-transferring flavoprotein <=> Crotonoyl-CoA + Reduced electron-transferring flavoprotein + CO2 (R02488, EC 1.3.8.6). Catalysed by glutaryl-CoA dehydrogenase: CH75_04495.
  Crotonoyl-CoA => (S)-3-Hydroxybutanoyl-CoA. (S)-3-Hydroxybutanoyl-CoA <=> Crotonoyl-CoA + H2O (R03026, EC 4.2.1.17). Catalysed by 3-hydroxyacyl-CoA dehydrogenase / enoyl-CoA hydratase / 3-hydroxybutyryl-CoA epimerase: CH75_10825.
  Acetoacetyl-CoA => Acetyl-CoA. 2 Acetyl-CoA <=> CoA + Acetoacetyl-CoA (R00238, EC 2.3.1.16, 2.3.1.9). Catalysed by acetyl-CoA C-acetyltransferase: CH75_20715, CH75_13800, CH75_07620; acetyl-CoA acyltransferase: CH75_07370.

This pathway is Benzoate degradation - Dyella jiangningensis.
KEGG pathway dji00362
Class: Metabolism > Xenobiotics biodegradation and metabolism
